MapMan bin: Cytoskeleton organisation > microfilament network > actin polymerisation > formin actin filament elongation factor activities > group-II formin
Species: Phyllostachys edulis
Database: MapMan bin assignment (PLAZA 5.0)
Identifier: 20.2.2.6.2
Parent bin: Cytoskeleton organisation > microfilament network > actin polymerisation > formin actin filament elongation factor activities

Genes assigned to this bin (8):
PH02Gene17470, PH02Gene18342, PH02Gene26082, PH02Gene35507, PH02Gene36050, PH02Gene43559, PH02Gene45551, PH02Gene50757
